# Protein homeostasis > ubiquitin-proteasome system > ubiquitin-fold protein conjugation > ubiquitin conjugation (ubiquitylation) > ubiquitin-ligase E3 activities > RING-domain E3 ligase activities > RING-C2-class E3 ligase

Organism: Eragrostis curvula
Source: MapMan bin assignment (PLAZA 5.0)

Genes assigned to this bin (1):
- EJB05_37592

Identifier: 19.2.2.1.4.3.1
Parent bin: Protein homeostasis > ubiquitin-proteasome system > ubiquitin-fold protein conjugation > ubiquitin conjugation (ubiquitylation) > ubiquitin-ligase E3 activities > RING-domain E3 ligase activities
